AGORA2 Lactobacillus curvatus CRL 705: Pentose phosphate pathway
Organism: Lactobacillus curvatus CRL 705
17 reactions and 18 genes.
Reactions are grouped by the subsystem they have in other AGORA2 strains.

1. Deoxyribokinase, EC 2.7.1.15
   ATP + 2-deoxy-D-ribose => 2-deoxy-D-ribose 5-phosphate(2-) + ADP + proton  (cytoplasm)
   Genes: g.23895.CDS.1465

2. 2-dehydro-3-deoxy-D-gluconate-6-phosphate, EC 4.1.2.14
   2-Dehydro-3-deoxy-D-gluconate 6-phosphate <=> Glyceraldehyde 3-phosphate + Pyruvate  (cytoplasm)
   Genes: 1074451.3.1701_1.peg

3. beta-D-Glucose-6-phosphateNADP+ 1-oxoreductase, EC 1.1.1.49
   beta-D-glucose 6-phosphate + Nicotinamide adenine dinucleotide phosphate <=> 6-phospho-D-glucono-1,5-lactone + proton + Nicotinamide adenine dinucleotide phosphate - reduced  (cytoplasm)
   Genes: 1074451.3.24_46.peg

4. 6-Phosphogluconolactonase, EC 3.1.1.31
   6-phospho-D-glucono-1,5-lactone + Water => 6-Phospho-D-gluconate + proton  (cytoplasm)
   Genes: 1074451.3.1705_32.peg

5. Phosphogluconate Dehydrogenase, EC 1.1.1.351, 1.1.1.44
   6-Phospho-D-gluconate + Nicotinamide adenine dinucleotide phosphate => Carbon dioxide + Nicotinamide adenine dinucleotide phosphate - reduced + D-ribulose 5-phosphate(2-)  (cytoplasm)
   Genes: 1074451.3.136_18.peg or 1074451.3.79_18.peg

6. Ribulose 5-Phosphate 3-Epimerase, EC 5.1.3.1
   D-ribulose 5-phosphate(2-) <=> D-xylulose 5-phosphate(2-)  (cytoplasm)
   Genes: g.23895.CDS.69 or g.23895.CDS.832

7. D-Xylulose 5-phosphate D-glyceraldehyde-3-phosphate-lyase, EC 4.1.2.22
   hydrogenphosphate + D-xylulose 5-phosphate(2-) => Acetyl phosphate + Glyceraldehyde 3-phosphate + Water  (cytoplasm)
   Genes: g.23895.CDS.704

8. Ribose-5-Phosphate Isomerase, EC 5.3.1.6
   alpha-D-Ribose 5-phosphate <=> D-ribulose 5-phosphate(2-)  (cytoplasm)
   Genes: 1074451.3.56_39.peg

9. glucose 6-phosphate dehydrogenase
   D-Glucose 6-phosphate + Nicotinamide adenine dinucleotide phosphate => 6-phospho-D-glucono-1,5-lactone + proton + Nicotinamide adenine dinucleotide phosphate - reduced  (cytoplasm)
   Genes: 1074451.3.24_46.peg

10. Gluconate dehydratase, EC 4.2.1.39
   D-gluconate => 2-Dehydro-3-deoxy-D-gluconate + Water  (cytoplasm)
   Genes: g.23895.CDS.1323

11. gluconokinase, EC 2.7.1.12
   ATP + D-gluconate => 6-Phospho-D-gluconate + ADP + proton  (cytoplasm)
   Genes: g.23895.CDS.298 or g.23895.CDS.298

12. ATPSedoheptulose 7-phosphate 1-phosphotransferase, EC 2.7.1.11
   ATP + Sedoheptulose 7-phosphate => ADP + proton + Sedoheptulose 1,7-bisphosphate  (cytoplasm)
   Genes: g.23895.CDS.312 or g.23895.CDS.1519

13. Sedoheptulose 1,7-bisphosphate D-glyceraldehyde-3-phosphate-lyase, EC 4.1.2.13
   Sedoheptulose 1,7-bisphosphate <=> Dihydroxyacetone phosphate + D-Erythrose 4-phosphate  (cytoplasm)
   Genes: g.23895.CDS.988

14. Phosphopentomutase, EC 5.4.2.-, 5.4.2.2, 5.4.2.7
   alpha-D-Ribose 1-phosphate <=> alpha-D-Ribose 5-phosphate  (cytoplasm)
   Genes: g.23895.CDS.415

15. Phosphoribosylpyrophosphate Synthetase, EC 2.7.6.1
   ATP + alpha-D-Ribose 5-phosphate <=> AMP + proton + 5-Phospho-alpha-D-ribose 1-diphosphate  (cytoplasm)
   Genes: g.23895.CDS.447

16. Ribokinase, EC 2.7.1.15
   ATP + D-ribose => ADP + proton + alpha-D-Ribose 5-phosphate  (cytoplasm)
   Genes: g.23895.CDS.1465

17. D-Ribulokinase, EC 2.7.1.47
   ATP + D-ribulose => ADP + proton + D-ribulose 5-phosphate(2-)  (cytoplasm)
   Genes: g.23895.CDS.985